Oxidative phosphorylation - Sulfitobacter pontiacus
KEGG pathway spot00190
Organism: Sulfitobacter pontiacus (Prokaryotes > Bacteria > Alphaproteobacteria > Sulfitobacter)
The steps and any description are KEGG's general ones. This genome's genes are matched to them by orthology.
Only part of this genome's gene assignments is listed here.
Class: Metabolism > Energy metabolism

Reactions:
  Succinate + Quinone => Fumarate + Hydroquinone. Quinone + Succinate <=> Hydroquinone + Fumarate (R02164, EC 1.3.5.1). Catalysed by succinate dehydrogenase flavoprotein subunit: G6548_04175; succinate dehydrogenase iron-sulfur subunit: G6548_04190; succinate dehydrogenase cytochrome b subunit: sdhC (G6548_04165); succinate dehydrogenase membrane anchor subunit: sdhD (G6548_04170).
  Ubiquinone + NADH + H+ => Ubiquinol + NAD+. Ubiquinone + NADH + H+ + 4 H+ <=> Ubiquinol + NAD+ + 4 H+ (R11945, EC 7.1.1.2). Catalysed by NADH-quinone oxidoreductase subunit A: G6548_11205; NADH-quinone oxidoreductase subunit B: G6548_11200; NADH-quinone oxidoreductase subunit C: G6548_11195; NADH-quinone oxidoreductase subunit D: G6548_11185; NADH-quinone oxidoreductase subunit E: G6548_11180; NADH-quinone oxidoreductase subunit F: nuoF (G6548_11165); NADH-quinone oxidoreductase subunit G: G6548_11145; NADH-quinone oxidoreductase subunit H: nuoH (G6548_11135); NADH-quinone oxidoreductase subunit I: nuoI (G6548_11130); NADH-quinone oxidoreductase subunit J: G6548_11120; NADH-quinone oxidoreductase subunit K: nuoK (G6548_11115); NADH-quinone oxidoreductase subunit L: nuoL (G6548_11110); NADH-quinone oxidoreductase subunit M: G6548_11105; NADH-quinone oxidoreductase subunit N: nuoN (G6548_11100).

Other genes on the map:
  ccoN (G6548_15340): cytochrome-c oxidase, cbb3-type subunit I [K00404; EC 7.1.1.9]
  ccoO (G6548_15335): cytochrome c oxidase cbb3-type subunit II [K00405]
  ccoP (G6548_15325): cytochrome c oxidase cbb3-type subunit III [K00406]
  G6548_15330: cbb3-type cytochrome c oxidase subunit 3 [K00407]
  petA (G6548_02680): ubiquinol-cytochrome c reductase iron-sulfur subunit [K00411; EC 7.1.1.8]
  G6548_13645: cytochrome ubiquinol oxidase subunit I [K00425; EC 7.1.1.7]
  cydB (G6548_13640): cytochrome d ubiquinol oxidase subunit II [K00426; EC 7.1.1.7]
  G6548_06685: RNA degradosome polyphosphate kinase [K00937; EC 2.7.4.1]
  G6548_14335: F0F1 ATP synthase subunit B [K02109]
  G6548_13270: F0F1 ATP synthase subunit alpha [K02111; EC 7.1.2.2, 7.2.2.1]
  atpD (G6548_13260): F0F1 ATP synthase subunit beta [K02112; EC 7.1.2.2, 7.2.2.1]
  G6548_13275: F0F1 ATP synthase subunit delta [K02113]
  G6548_13255: F0F1 ATP synthase subunit epsilon [K02114]
  G6548_13265: F0F1 ATP synthase subunit gamma [K02115]
  G6548_04665: protoheme IX farnesyltransferase [K02257; EC 2.5.1.141]
  G6548_04675: cytochrome c oxidase assembly protein [K02258]
  G6548_10455: heme A synthase [K02259; EC 1.17.99.9]
  ctaD (G6548_11965): cytochrome c oxidase subunit I [K02274; EC 7.1.1.9]
  coxB (G6548_04660): cytochrome c oxidase subunit II [K02275; EC 7.1.1.9]
  coxB (G6548_15835): cytochrome c oxidase subunit II [K02275; EC 7.1.1.9]
  G6548_04680: cytochrome c oxidase subunit 3 [K02276; EC 7.1.1.9]
  G6548_14535: cytochrome c family protein [K08738]
  ctaD (G6548_15840): cytochrome c oxidase subunit I [K15408; EC 7.1.1.9]
  G6548_13195: manganese-dependent inorganic pyrophosphatase [K15986; EC 3.6.1.1]
  ppk2 (G6548_09465): polyphosphate kinase 2 [K22468; EC 2.7.4.34]

Modules complete in this genome:
  Cytochrome c oxidase, cbb3-type (M00156)
  NADH:quinone oxidoreductase, prokaryotes (M00144)
  Succinate dehydrogenase, prokaryotes (M00149)
  Cytochrome bc1 complex respiratory unit (M00151)
  Cytochrome c oxidase, prokaryotes (M00155)
  F-type ATPase, prokaryotes and chloroplasts (M00157)
